Nitrogen metabolism in Anopheles quadriannulatus

Class: Energy metabolism. Proteins placed by automatic annotation (unreviewed entries).

Member: glutamate synthase (NADH) (EC 1.4.1.14). Genes: AQUA000921 (A0A182WTR6)
  2 L-glutamate + NAD(+) = L-glutamine + 2-oxoglutarate + NADH + H(+) [RHEA:13753]
